TCA cycle in Palleronia LCG004

Genome GCF_032931615.1 (Alphaproteobacteria); 14 of 16 orthologous groups present.

- GltA, Citrate synthase (COG0372; EC 2.3.3.16): RVY76_RS08155 (WP_317373386.1, 431 aa)
  oxaloacetate + acetyl-CoA + H2O = citrate + CoA + H(+)
- AcnA, Aconitase A (COG1048; EC 4.2.1.3): RVY76_RS07160 (WP_317373193.1, 934 aa)
  citrate = D-threo-isocitrate
- Icd, Isocitrate dehydrogenase (COG0538; EC 1.1.1.42): RVY76_RS04395 (WP_317376119.1, 404 aa)
  D-threo-isocitrate + NADP(+) = 2-oxoglutarate + CO2 + NADPH
- LeuB, Isocitrate dehydrogenase (COG0473; EC 1.1.1.42): RVY76_RS13880 (WP_317374764.1, 366 aa), RVY76_RS16455 (WP_317377389.1, 350 aa)
  D-threo-isocitrate + NADP(+) = 2-oxoglutarate + CO2 + NADPH
- SucA, 2-oxoglutarate dehydrogenase complex, dehydrogenase (E1) component (COG0567; EC 1.2.4.2): RVY76_RS03620 (WP_317375911.1, 986 aa)
  N(6)-[(R)-lipoyl]-L-lysyl-[protein] + 2-oxoglutarate + H(+) = N(6)-[(R)-S(8)-succinyldihydrolipoyl]-L-lysyl-[protein] + CO2
- SucD, Succinyl-CoA synthetase, alpha subunit (COG0074; EC 6.2.1.5): RVY76_RS03635 (WP_317375916.1, 295 aa)
  succinate + ATP + CoA = succinyl-CoA + ADP + phosphate
- SucC, Succinyl-CoA synthetase, beta subunit (COG0045; EC 6.2.1.5): RVY76_RS03645 (WP_317375919.1, 397 aa)
  succinate + ATP + CoA = succinyl-CoA + ADP + phosphate
- SdhA, Succinate dehydrogenase, flavoprotein subunit (COG1053; EC 1.3.5.1): RVY76_RS03700 (WP_317375937.1, 600 aa), RVY76_RS17805 (WP_317377573.1, 463 aa)
  a quinone + succinate = fumarate + a quinol
- SdhB/FrdB, Succinate dehydrogenase, Fe-S protein subunit (COG0479; EC 1.3.5.1): RVY76_RS03715 (WP_317375941.1, 259 aa)
  a quinone + succinate = fumarate + a quinol
- TtdA, Fumarate hydratase class I, N-terminal domain (COG1951; EC 4.2.1.2): RVY76_RS16345 (WP_317377173.1, 498 aa)
  (S)-malate = fumarate + H2O
- FumA, Fumarate hydratase class I, C-terminal domain (COG1838; EC 4.2.1.2): RVY76_RS16345 (WP_317377173.1, 498 aa)
  (S)-malate = fumarate + H2O
- FumC, Fumarase hydratase, class II (COG0114; EC 4.2.1.2): RVY76_RS08455 (WP_317373440.1, 463 aa)
  (S)-malate = fumarate + H2O
- Mdh, Malate dehydrogenase (COG0039; EC 1.1.1.37): RVY76_RS03655 (WP_317375922.1, 320 aa)
  (S)-malate + NAD(+) = oxaloacetate + NADH + H(+)
- AllD, Malate dehydrogenase (COG2055; EC 1.1.1.37): RVY76_RS02885 (WP_317375712.1, 582 aa)
  (S)-malate + NAD(+) = oxaloacetate + NADH + H(+)
Not found in this genome: AcnB (COG1049), IcdM (COG2838)
